Pathway: IgSF CAM signaling - Phocoena phocoena (harbor porpoise)
KEGG pathway pphc04517
Organism: Phocoena phocoena (harbor porpoise) (Eukaryotes > Animals > Mammals > Artiodactyla)
The steps and any description are KEGG's general ones. This genome's genes are matched to them by orthology.
Only part of this genome's gene assignments is listed here.

[Interactions and regulation (reference wiring, genes placed by orthology)]
- NRCAM binds NRCAM.
- NRCAM activates PLXNA4 group (PLXNA4, PLXNA1, PLXNA2, PLXNA3), ANK2/136136057 [ANK3], EZR and KCNQ2/KCNQ3.
- ANK2/136136057 [ANK3] binds SPTBN5 group (SPTBN5, SPTBN1, SPTBN4, SPTAN1, SPTBN2).
- EZR binds ACTB/ACTG1.
- F11R binds F11R.
- F11R activates AFDN, RAPGEF6/RAPGEF2, the complex of PARD3 + PARD6G/PARD6B/PARD6A + PRKCI and TJP2.
- RAPGEF6/RAPGEF2 activates RAP1A/RAP1B/136126414 [RAP1B].
- AFDN activates RAP1A/RAP1B/136126414 [RAP1B].
- NFASC binds NRCAM.
- CNTN1 binds NRCAM.
- GLDN binds NRCAM.
- NTN1 binds DCC.
- DCC activates PTK2, NCK1, PAK1 and PLCG1/PLCG2.
- PTK2 activates FYN/SRC.
- FYN/SRC activates RHOA.
- PLCG1/PLCG2 activates D-myo-Inositol 1,4,5-trisphosphate.
- PAK1 activates CDC42 and RAC1.
- NCK1 activates CDC42 and RAC1.
- NTN1 binds the complex of UNC5A group (UNC5A, UNC5C, UNC5B, UNC5D) + DCC.
- The complex of UNC5A group + DCC activates PTPN11/136133412 [PTPN11].
- SRC activates the complex of UNC5A group + DCC by phosphorylation.
- PTK2 activates the complex of UNC5A group + DCC by phosphorylation.
- ITGA5/ITGB3 binds F11R.
- ITGAL/ITGB2 binds F11R.
- JAM2/JAM3 binds JAM2.
- JAM2 activates the complex of PARD3 + PARD6G/PARD6B/PARD6A + PRKCI and TJP2.
- ITGA4/ITGB1 binds JAM2.
- JAM2/JAM3 binds JAM3.
- JAM3 activates the complex of PARD3 + PARD6G/PARD6B/PARD6A + PRKCI and TJP2.
- CXADR binds JAM3.
- ITGAM/ITGB2 binds JAM3.
- L1CAM binds L1CAM.
- L1CAM activates KDR, FGFR1, the complex of NRP1 + PLXNA4 group, ANK2/136136057 [ANK3] and EZR.
- CNTN1 binds L1CAM.
- GLDN binds NFASC.
- NFASC activates ANK2/136136057 [ANK3], EZR and SCN8A.
- SLIT1/SLIT2 binds ROBO1.
- ROBO1 activates ABL1.
- ROBO1 inhibits AKT1/AKT3/AKT2.
- ABL1 inhibits CTNNB1 by phosphorylation.
- CTNNB1 binds CDH2.
- AKT1/AKT3/AKT2 inhibits GSK3B by phosphorylation.
- GSK3B inhibits CTNNB1 by phosphorylation.
- ROBO3 activates ROBO1.
- ITGAX/ITGB2 binds JAM3.
- ITGA5/ITGB3 binds JAM3.
- IGSF5 binds IGSF5.
- IGSF5 activates MAGI1.
- JAML/JAM3 binds CXADR.
- CXADR activates MPDZ, MAGI1 and RAPGEF6.
- MAGI1 activates RAP1A/RAP1B/136126414 [RAP1B].
- RAPGEF6 activates RAP1A/RAP1B/136126414 [RAP1B].
- CXADR binds CXADR.
- NRCAM binds NFASC.
- The complex of CNTNAP1 + CNTN1 binds NFASC.
- NPHS1 activates NCK1.
- NCK1 activates the complex of WASL + PAK6 group (PAK6, PAK1, PAK2, PAK3, PAK5).
- The complex of WASL + PAK6 group activates ACTB/ACTG1.
- ESAM binds ESAM.
- ESAM activates MAGI1.
- CLMP binds CLMP.
- JAML binds JAML.
- CXADR binds JAML.
- CNTN1 binds CNTN1.
- CNTN1 activates EPB41L2/EPB41L3/EPB41L1 and FYN.
- EPB41L2/EPB41L3/EPB41L1 binds SPTAN1/SPTBN2.
- NFASC binds CNTN1.
- L1CAM binds CNTN1.
- NRCAM binds CNTN1.
- PTPRZ1 binds CNTN1.
- CNTNAP1 activates CNTN1.
- SLIT2 binds the complex of ROBO1 + ROBO4.
- The complex of ROBO1 + ROBO4 activates UNC5A group, CDC42, PXN and GIT1.
- UNC5A group inhibits KDR.
- GIT1 inhibits ARF6.
- ARF6 activates RAC1.
- PXN inhibits ARF6.
- CDC42 activates BAIAP2.
- BAIAP2 indirectly activates ACTB/ACTG1.
- SLIT3 binds the complex of ROBO1 + ROBO4.
- ITGA4/ITGB1 binds JAML.
- PTPRD/PTPRF/PTPRS binds PTPRD/PTPRF/PTPRS.
- PTPRD/PTPRF/PTPRS activates PPFIA1 group (PPFIA1, PPFIA4, PPFIA2, PPFIA3), the complex of CASKIN1/CASKIN2 + CASK and TRIO.
- PPFIA1 group activates ERC1, RIMS1, GIT1 and GRIP2/GRIP1.
- TRIO activates RHOA and RAC1.
- LRRC4B binds PTPRD/PTPRF/PTPRS.
- LRRC4C binds PTPRF.
- NPHS1 binds NPHS1.
- NPHS1 activates CD2AP and the complex of PARD3 + PARD6G/PARD6B/PARD6A + PRKCI.
- NCK1 indirectly activates WASL.
- WASL indirectly activates ARPC5L group (ARPC5L, ARPC5, ARPC4, ARPC3, ARPC1B, ARPC1A, ACTR3, ACTR3B, ACTR2, ARPC2, 136122289 [ACTR3]).
- ARPC5L group activates ACTB/ACTG1.
- CD2AP indirectly activates NPHS2.
- NPHS2 activates TRPC6 and ACTB/ACTG1.
- MAGI1/MAGI2 activates ACTB/ACTG1.
- NTRK3 binds PTPRS.
- PTPRS activates CTNNB1 by dephosphorylation.
- CTNNB1 binds CDH1.
- SLITRK1/SLITRK6/SLITRK2 binds PTPRS.
- IL1RAPL1/IL1RAPL2 binds PTPRD.
- PTPRD activates MTSS1/MTSS2.
- IL1RAP binds PTPRD.
- NLGN1 group (NLGN1, NLGN2, NLGN4X, NLGN3, 136139085 [NLGN], 136139130 [NLGN]) binds PTPRD.
- MPZ binds MPZ.
- MPZ activates 136137339 [PMP2] and PMP22.
- FGA/FGB/FGG binds ICAM1.
- ICAM1 indirectly activates PRKCA/PRKCB/PRKCG via Calcium cation.
- ICAM1 indirectly activates RHOA/RAC1.
- ICAM1 activates MSN/RDX/EZR and ACTN4/ACTN1.
- RHOA/RAC1 indirectly activates PTK2, BCAR1, PXN and MYLK group (MYLK, MYLK4, MYLK2, MYLK3).
- RHOA/RAC1 activates MSN/RDX/EZR and ACTN4/ACTN1.
- ACTN4/ACTN1 binds ACTB/ACTG1.
- MSN/RDX/EZR binds ACTB/ACTG1.
- PRKCA/PRKCB/PRKCG indirectly activates MAPK13 group (MAPK13, MAPK14, MAPK12, MAPK11), MAPK9/MAPK10/MAPK8 and MAPK1/MAPK3.
- ITGAM/ITGB2 binds ICAM1 and ICAM2.
- ICAM2 activates MSN/RDX/EZR and ACTN4/ACTN1.
- ITGAL/ITGB2 binds ICAM1 and ICAM2.
- SLITRK1/SLITRK3/SLITRK2 binds PTPRD.
- NECTIN3/NECTIN1/NECTIN4 binds NECTIN1.
- NECTIN1 activates AFDN.
- AFDN activates LMO7, SSX2IP, ACTN4/ACTN1, SORBS1, VCL and CDC42.
- SSX2IP activates ACTB/ACTG1.
- LMO7 activates ACTB/ACTG1.
- ACTN4/ACTN1 activates ACTB/ACTG1.
- CDC42 indirectly activates IQGAP1.
- RAP1A/RAP1B/136126414 [RAP1B] indirectly activates IQGAP1.
- SORBS1 activates ACTB/ACTG1.
- VCL activates ACTB/ACTG1.
- CD96 binds NECTIN1.
- NECTIN3/NECTIN2 binds NECTIN2.
- NECTIN2 activates AFDN.
- TIGIT binds NECTIN2.
- GD1b/D-Galactosyl-N-acetyl-D-galactosaminyl-(N-acetylneuraminyl)-D-galactosyl-D-glucosylceramide/N-Acetylneuraminyl-D-galactosyl-N-acetyl-D-galactosaminyl-(N-acetylneuraminyl)-D-galactosyl-D-glucosylceramide binds MAG.
- MAG activates TUBB4A group (TUBB4A, TUBB4B, TUBB, TUBB2A, TUBB6, TUBB1, TUBB3, 136131134 [TUBA], 136128737 [TUBB]) and DYNLL1 group (DYNLL1, DYNLL2, 136125153 [DYNLL], 136127138 [DYNLL]).
- CD209 binds ICAM2.
- SLAMF1/136139950 [SLAMF1] binds SLAMF1/136139950 [SLAMF1].
- SLAMF1/136139950 [SLAMF1] activates SH2D1A, SH2D1B, PTPN6/PTPN11/136133412 [PTPN11], INPP5D and CSK.
- SH2D1A activates FYN/LCK.
- FYN/LCK activates PRKCQ and INPP5D by phosphorylation.
- INPP5D indirectly activates DOK2.
- DOK2 indirectly activates RASA1.
- SH2D1B activates FYN.
- FYN activates PLCG1/PLCG2 by phosphorylation.
- PLCG1/PLCG2 indirectly activates Calcium cation.
- PLCG1/PLCG2 indirectly activates MAPK1/MAPK3.
- CD244 binds CD48.
- CD48 activates SH2D1A, SH2D1B, PTPN6/PTPN11/136133412 [PTPN11], INPP5D and CSK.
- NECTIN3 group (NECTIN3, PVR, NECTIN1, NECTIN2, NECTIN4) binds NECTIN3.
- NECTIN3 activates AFDN.
- TIGIT binds NECTIN3.
- NECTIN1/NECTIN4 binds NECTIN4.
- NECTIN4 activates AFDN.
- CADM4 group (CADM4, CADM1, CADM2, CADM3, NECTIN1) binds CADM3.
- CADM3 activates CASK, MPP3/PALS2 and EPB41L2/EPB41L3/EPB41L1.
- MPP3/PALS2 indirectly activates ACTB/ACTG1.
- CASK indirectly activates ACTB/ACTG1.
- EPB41L2/EPB41L3/EPB41L1 indirectly activates ACTB/ACTG1.
- CADM1 group (CADM1, CADM2, NECTIN3, CADM3) binds CADM1.
- CADM1 activates CASK, MPP3/PALS2 and EPB41L2/EPB41L3/EPB41L1.
- CD2 binds CD48.
- LY9 binds LY9.
- LY9 activates SH2D1A, SH2D1B, PTPN6/PTPN11/136133412 [PTPN11], INPP5D and CSK.
- CD48 binds CD244.
- CD244 activates SH2D1A, SH2D1B, PTPN6/PTPN11/136133412 [PTPN11], INPP5D and CSK.
- CD84 binds CD84.
- CD84 activates SH2D1A, SH2D1B, PTPN6/PTPN11/136133412 [PTPN11], INPP5D and CSK.
- SLAMF6 binds SLAMF6.
- SLAMF6 activates SH2D1A, SH2D1B, PTPN6/PTPN11/136133412 [PTPN11], INPP5D and CSK.
- SLAMF7 binds SLAMF7.
- SLAMF7 activates SH2D1A, SH2D1B, PTPN6/PTPN11/136133412 [PTPN11], INPP5D and CSK.
- CRTAM binds CADM1.
- GRB2 indirectly activates PIK3R1 group (PIK3R1, PIK3R2, PIK3R3, PIK3CB, PIK3CA, PIK3CD).
- PIK3R1 group indirectly activates AKT1/AKT3/AKT2.
- AKT1/AKT3/AKT2 inhibits FOXO1 by phosphorylation.
- VAV1/VAV2/VAV3 indirectly activates PLCG1/PLCG2.
- CD80 binds CD28.
- CD28 activates PIK3R1 group and GRB2.
- PIK3R1 group indirectly activates PDPK1.
- PDPK1 indirectly activates AKT1/AKT3/AKT2.
- CD86 binds CD28.
- NECTIN3/PVR/NECTIN2 binds TIGIT.
- TIGIT activates GRB2.
- GRB2 activates INPP5D.
- INPP5D indirectly inhibits MAP2K1/MAP2K2, PIK3R1 group and TRAF6.
- PVR/NECTIN1 binds CD96.
- CD96 activates GRB2.

[Genes]
- MYLK (136122179): myosin-light-chain kinase [K00907; EC 2.7.11.18]
- MYLK4 (136129716): myosin-light-chain kinase [K00907; EC 2.7.11.18]
- MYLK2 (136134955): myosin-light-chain kinase [K00907; EC 2.7.11.18]
- MYLK3 (136140661): myosin-light-chain kinase [K00907; EC 2.7.11.18]
- PIK3CB (136121894): phosphatidylinositol-4,5-bisphosphate 3-kinase catalytic subunit alpha/beta/delta [K00922; EC 2.7.1.153]
- PIK3CA (136122218): phosphatidylinositol-4,5-bisphosphate 3-kinase catalytic subunit alpha/beta/delta [K00922; EC 2.7.1.153]
- PIK3CD (136137001): phosphatidylinositol-4,5-bisphosphate 3-kinase catalytic subunit alpha/beta/delta [K00922; EC 2.7.1.153]
- PLCG1 (136135729): phosphatidylinositol phospholipase C, gamma-1 [K01116; EC 3.1.4.11]
- CTNNB1 (136129187): catenin beta 1 [K02105]
- PIK3R1 (136120986): phosphoinositide-3-kinase regulatory subunit alpha/beta/delta [K02649]
- PIK3R2 (136121133): phosphoinositide-3-kinase regulatory subunit alpha/beta/delta [K02649]
- PIK3R3 (136139988): phosphoinositide-3-kinase regulatory subunit alpha/beta/delta [K02649]
- PRKCA (136138678): classical protein kinase C alpha type [K02677; EC 2.7.11.13]
- GSK3B (136122492): glycogen synthase kinase 3 beta [K03083; EC 2.7.11.26]
- INPP5D (136125475): phosphatidylinositol-3,4,5-trisphosphate 5-phosphatase 1 [K03084; EC 3.1.3.86]
- TRAF6 (136126845): TNF receptor-associated factor 6 [K03175; EC 2.3.2.27]
- FGA (136123695): fibrinogen alpha chain [K03903]
- FGB (136123294): fibrinogen beta chain [K03904]
- FGG (136123436): fibrinogen gamma chain [K03905]
- PARD3 (136119016): partitioning defective protein 3 [K04237]
- RASA1 (136120083): Ras GTPase-activating protein 1 [K04352]
- RAP1A (136123965): Ras-related protein Rap-1A [K04353]
- FGFR1 (136141836): fibroblast growth factor receptor 1 [K04362; EC 2.7.10.1]
- GRB2 (136138086): growth factor receptor-bound protein 2 [K04364]
- MAP2K1 (136118026): mitogen-activated protein kinase kinase 1 [K04368; EC 2.7.12.2]
- MAP2K2 (136120576): mitogen-activated protein kinase kinase 2 [K04369; EC 2.7.12.2]
- MAPK1 (136133325): mitogen-activated protein kinase 1/3 [K04371; EC 2.7.11.24]
- MAPK3 (136134400): mitogen-activated protein kinase 1/3 [K04371; EC 2.7.11.24]
- RAC1 (136135112): Ras-related C3 botulinum toxin substrate 1 [K04392]
- CDC42 (136132990): cell division control protein 42 [K04393]
- PAK1 (136127353): p21-activated kinase 1 [K04409; EC 2.7.11.1]
- PAK2 (136122530): p21-activated kinase 2 [K04410; EC 2.7.11.1]
- MAPK9 (136120654): mitogen-activated protein kinase 8/9/10 (c-Jun N-terminal kinase) [K04440; EC 2.7.11.24]
- MAPK10 (136123458): mitogen-activated protein kinase 8/9/10 (c-Jun N-terminal kinase) [K04440; EC 2.7.11.24]
- MAPK8 (136136253): mitogen-activated protein kinase 8/9/10 (c-Jun N-terminal kinase) [K04440; EC 2.7.11.24]
- MAPK13 (136129974): p38 MAP kinase [K04441; EC 2.7.11.24]
- MAPK14 (136129975): p38 MAP kinase [K04441; EC 2.7.11.24]
- MAPK12 (136131549): p38 MAP kinase [K04441; EC 2.7.11.24]
- MAPK11 (136131550): p38 MAP kinase [K04441; EC 2.7.11.24]
- AKT1 (136118632): RAC serine/threonine-protein kinase [K04456; EC 2.7.11.1]
- AKT3 (136136354): RAC serine/threonine-protein kinase [K04456; EC 2.7.11.1]
- AKT2 (136141045): RAC serine/threonine-protein kinase [K04456; EC 2.7.11.1]
- RHOA (136129266): Ras homolog gene family, member A [K04513]
- APP (136122849): amyloid beta A4 protein [K04520]
- IL1RAP (136122153): (RefSeq) interleukin-1 receptor accessory protein isoform X1 [K04723]
- SCN8A (136131259): voltage-gated sodium channel type VIII alpha [K04840]
- KCNA1 (136130522): potassium voltage-gated channel Shaker-related subfamily A member 1 [K04874]
- KCNA2 (136120483): potassium voltage-gated channel Shaker-related subfamily A member 2 [K04875]
- KCNA4 (136126407): potassium voltage-gated channel Shaker-related subfamily A member 4 [K04877]
- KCNA6 (136130546): potassium voltage-gated channel Shaker-related subfamily A member 6 [K04879]
- KCNQ2 (136135154): potassium voltage-gated channel KQT-like subfamily member 2 [K04927]
- KCNQ3 (136137244): potassium voltage-gated channel KQT-like subfamily member 3 [K04928]
- TRPC6 (136126293): transient receptor potential cation channel subfamily C member 6 [K04969]
- KDR (136123466): kinase insert domain protein receptor [K05098; EC 2.7.10.1]
- NTRK3 (136118710): neurotrophic tyrosine kinase, receptor type 3 [K05101; EC 2.7.10.1]
- IL1RAPL1 (136142038): (RefSeq) interleukin-1 receptor accessory protein-like 1 [K05170]
- IL1RAPL2 (136142213): (RefSeq) X-linked interleukin-1 receptor accessory protein-like 2 [K05170]
- CD80 (136122461): CD80 antigen [K05412]
- CD86 (136122203): CD86 antigen [K05413]
- BAIAP2 (136138823): BAI1-associated protein 2 [K05627]
- MAGI2 (136128448): atrophin-1 interacting protein 1 [K05629]
- MAGI1 (136129789): atrophin-1 interacting protein 3 (BAI1-associated protein 1) [K05631]
- CDH1 (136140919): cadherin 1, type 1, E-cadherin [K05689]
- ACTB (136134336): actin beta/gamma 1 [K05692]
- ACTG1 (136138031): actin beta/gamma 1 [K05692]
- PTPRF (136136167): receptor-type tyrosine-protein phosphatase F [K05695; EC 3.1.3.48]
- PTPN6 (136131557): tyrosine-protein phosphatase non-receptor type 6 [K05697; EC 3.1.3.48]
- ACTN4 (136140435): actinin alpha 1/4 [K05699]
- ACTN1 (136142204): actinin alpha 1/4 [K05699]
- VCL (136136352): vinculin [K05700]
- AFDN (136131756): afadin [K05702]
- FYN (136131945): tyrosine-protein kinase Fyn [K05703; EC 2.7.10.2]
- SRC (136134900): tyrosine-protein kinase Src [K05704; EC 2.7.10.2]
- ITGAL (136134730): integrin alpha L [K05718]
- ITGB1 (136117990): integrin beta 1 [K05719]
- PTK2 (136137121): focal adhesion kinase 1 [K05725; EC 2.7.10.2]
- BCAR1 (136140431): breast cancer anti-estrogen resistance 1 [K05726]
- CSK (136142606): C-terminal Src kinase [K05728; EC 2.7.10.4]
- VAV1 (136121020): guanine nucleotide exchange factor VAV [K05730]
- VAV2 (136124967): guanine nucleotide exchange factor VAV [K05730]
- VAV3 (136133627): guanine nucleotide exchange factor VAV [K05730]
- PAK3 (136142803): p21-activated kinase 3 [K05733; EC 2.7.11.1]
- PAK6 (136118118): p21-activated kinase 6 [K05735; EC 2.7.11.1]
- PAK5 (136134613): p21-activated kinase 5 [K05736; EC 2.7.11.1]
- GIT1 (136137954): G protein-coupled receptor kinase interactor 1 [K05737]
- ARPC5L (136124368): actin related protein 2/3 complex, subunit 5 [K05754]
- ARPC5 (136125639): actin related protein 2/3 complex, subunit 5 [K05754]
- ARPC4 (136129513): actin related protein 2/3 complex, subunit 4 [K05755]
- ARPC3 (136132866): actin related protein 2/3 complex, subunit 3 [K05756]
- ARPC1B (136134493): actin related protein 2/3 complex, subunit 1A/1B [K05757]
- ARPC1A (136134494): actin related protein 2/3 complex, subunit 1A/1B [K05757]
- ARPC2 (136125576): actin related protein 2/3 complex, subunit 2 [K05758]
- PXN (136133262): paxillin [K05760]
- RDX (136126922): radixin [K05762]
- MSN (136142857): moesin [K05763]
- LYN (136136853): tyrosine-protein kinase Lyn [K05854; EC 2.7.10.2]
- LCK (136122796): lymphocyte cell-specific protein tyrosine kinase [K05856; EC 2.7.10.2]
- PLCG2 (136140438): phosphatidylinositol phospholipase C, gamma-2 [K05859; EC 3.1.4.11]
- PRKCI (136122946): atypical protein kinase C iota type [K06069; EC 2.7.11.13]
- NECTIN1 (136126816): poliovirus receptor-related protein 1 [K06081]
- LMO7 (136137463): F-box protein 20 [K06084]
- SSX2IP (136124264): synovial sarcoma, X breakpoint 2 interacting protein [K06085]
- SORBS1 (136135909): sorbin and SH3 domain containing protein 1 [K06086]
- F11R (136127680): junctional adhesion molecule 1 [K06089]
- PARD6G (136133077): partitioning defective protein 6 [K06093]
- PARD6B (136135130): partitioning defective protein 6 [K06093]
- PARD6A (136140476): partitioning defective protein 6 [K06093]
- MPDZ (136124331): multiple PDZ domain protein [K06095]
- TJP2 (136124084): tight junction protein 2 [K06098]
- CASK (136142631): calcium/calmodulin-dependent serine protein kinase [K06103; EC 2.7.11.1]
- SPTAN1 (136124960): spectrin alpha, non-erythrocytic (fodrin) [K06114]
- SPTBN5 (136118445): spectrin beta, non-erythrocytic 1/4/5 [K06115]
- SPTBN1 (136133653): spectrin beta, non-erythrocytic 1/4/5 [K06115]
- SPTBN4 (136141105): spectrin beta, non-erythrocytic 1/4/5 [K06115]
- PDPK1 (136134652): 3-phosphoinositide dependent protein kinase-1 [K06276; EC 2.7.11.1]
- CD2 (136135334): T-cell surface glycoprotein CD2 [K06449]
- ITGAM (136135272): integrin alpha M [K06461]
- ITGAX (136135078): integrin alpha X [K06462]
- ITGB2 (136122158): integrin beta 2 [K06464]
- CD28 (136125556): CD28 antigen [K06470]
- CD48 (136136286): CD48 antigen [K06479]
- ITGA4 (136125506): integrin alpha 4 [K06483]
- ITGA5 (136131197): integrin alpha 5 [K06484]
- ICAM1 (136120621): intercellular adhesion molecule 1 [K06490]
- NCAM2 (136122089): neural cell adhesion molecule [K06491]
- NCAM1 (136126452): neural cell adhesion molecule [K06491]
- ITGB3 (136138537): integrin beta 3 [K06493]
- CD84 (136130542): CD84 antigen [K06511]
- CD96 (136122034): CD96 antigen [K06517]
- ICAM2 (136138901): intercellular adhesion molecule 2 [K06523]
- NECTIN2 (136140467): poliovirus receptor-related protein 2 [K06531]
- SLAMF1 (136133930): signaling lymphocytic activation molecule family member 1 [K06536]
- 136139950: signaling lymphocytic activation molecule family member 1 [K06536]
- PVR (136140217): poliovirus receptor [K06539]
- L1CAM (136143086): L1 cell adhesion molecule [K06550]
- CD209 (136121091): C-type lectin domain family 4 member L/M [K06563]
- LY9 (136123134): lymphocyte antigen 9 [K06570]
- CD244 (136140986): natural killer cell receptor 2B4 [K06582]
- NECTIN3 (136122486): poliovirus receptor-related protein 3 [K06592]
- NECTIN4 (136122171): poliovirus receptor-related 4 [K06593]
- ABL1 (136124131): abelson tyrosine-protein kinase 1 [K06619; EC 2.7.10.2]
- NRP1 (136119328): neuropilin 1 [K06724]
- SLAMF7 (136140777): SLAM family member 7 [K06733]
- JAM2 (136122467): junctional adhesion molecule 2 [K06735]
- CDH2 (136133189): cadherin 2, type 1, N-cadherin [K06736]
- ROBO1 (136122189): roundabout, axon guidance receptor 1 [K06753]
- ROBO3 (136126344): roundabout, axon guidance receptor 3 [K06755]
- NRCAM (136128596): neuronal cell adhesion molecule [K06756]
- NFASC (136123759): neurofascin [K06757]
- CNTN1 (136130349): contactin 1 [K06759]
- DCC (136132502): deleted in colorectal carcinoma [K06765]
- MPZ (136129119): myelin protein zero [K06770]
- MAG (136141219): myelin associated glycoprotein [K06771]
- PTPRD (136125046): receptor-type tyrosine-protein phosphatase delta [K06777; EC 3.1.3.48]
- PTPRS (136121706): receptor-type tyrosine-protein phosphatase S [K06778; EC 3.1.3.48]
- CADM3 (136123901): cell adhesion molecule 3 [K06780]
- CADM1 (136126306): cell adhesion molecule 1 [K06781]
- CADM2 (136122264): cell adhesion molecule 2 [K06782]
- CADM4 (136141355): cell adhesion molecule 4 [K06783]
- ROBO4 (136126578): roundabout, axon guidance receptor 4 [K06784]
- JAM3 (136126438): junctional adhesion molecule 3 [K06785]
- IGSF5 (136122123): junctional adhesion molecule 4 [K06786]
- ESAM (136127338): endothelial cell adhesion molecule [K06787]
- CXADR (136122368): coxsackievirus and adenovirus receptor [K06788]
- CLMP (136127234): adipocyte-specific adhesion molecule [K06789]
- PLXNA4 (136128366): plexin A [K06820]
- PLXNA1 (136128977): plexin A [K06820]
- PLXNA2 (136132526): plexin A [K06820]
- PLXNA3 (136143033): plexin A [K06820]
- SLIT1 (136136311): slit 1 [K06838]
- SLIT2 (136123217): slit 2 [K06839]
- NTN1 (136138140): netrin 1 [K06843]
- SLIT3 (136121189): slit homolog 3 protein isoform X1 [K06850]
- FOXO1 (136137478): forkhead box protein O1 [K07201]
- PTPN11 (136132637): tyrosine-protein phosphatase non-receptor type 11 [K07293; EC 3.1.3.48]
- 136133412: tyrosine-protein phosphatase non-receptor type 11 [K07293; EC 3.1.3.48]
- NCK1 (136122315): NCK adaptor protein 1 [K07365]
- 136131134: tubulin alpha-1A chain [K07374]
- TUBB4A (136119911): tubulin beta [K07375]
- TUBB4B (136124098): tubulin beta [K07375]
- 136128737: tubulin beta [K07375]
- TUBB (136130057): tubulin beta [K07375]
- TUBB2A (136130063): tubulin beta [K07375]
- TUBB6 (136132689): tubulin beta [K07375]
- TUBB1 (136134460): tubulin beta [K07375]
- TUBB3 (136141392): tubulin beta [K07375]
- NLGN1 (136121904): neuroligin [K07378]
- NLGN2 (136138049): neuroligin [K07378]
- 136139085: neuroligin [K07378]
- 136139130: neuroligin [K07378]
- NLGN4X (136142334): neuroligin [K07378]
- NLGN3 (136143120): neuroligin [K07378]
- CNTNAP1 (136138230): contactin associated protein 1 [K07379]
- CNTNAP2 (136128015): contactin associated protein-like 2 [K07380]
- UNC5A (136120599): netrin receptor unc-5 [K07521]
- UNC5C (136123340): netrin receptor unc-5 [K07521]
- UNC5B (136135896): netrin receptor unc-5 [K07521]
- UNC5D (136141748): netrin receptor unc-5 [K07521]
- LRRC4C (136127222): netrin-G1 ligand [K07523]
- 136126414: Ras-related protein Rap-1B [K07836]
- RAP1B (136130354): Ras-related protein Rap-1B [K07836]
- ARF6 (136118030): ADP-ribosylation factor 6 [K07941]
- SH2D1B (136136158): SH2 domain-containing protein 1B [K07989]
- SH2D1A (136142433): SH2 domain-containing protein 1A [K07990]
- EZR (136132136): ezrin [K08007]
- RAPGEF2 (136123497): Rap guanine nucleotide exchange factor 2 [K08018]
- RAPGEF6 (136120076): Rap guanine nucleotide exchange factor 6 [K08020]
- PTPRZ1 (136127794): receptor-type tyrosine-protein phosphatase zeta [K08114; EC 3.1.3.48]
- TRIO (136119988): triple functional domain protein [K08810; EC 2.7.11.1]
- ANK2 (136123476): ankyrin-2 [K09255]
- 136136057: ankyrin-3 [K09259]
- MYH9 (136130361): myosin heavy chain 9/10/11/14 [K10352]
- MYH11 (136134337): myosin heavy chain 9/10/11/14 [K10352]
- MYH10 (136139006): myosin heavy chain 9/10/11/14 [K10352]
- MYH14 (136141529): myosin heavy chain 9/10/11/14 [K10352]
- 136125153: dynein light chain LC8-type [K10418]
- 136127138: dynein light chain LC8-type [K10418]
- DYNLL1 (136132757): dynein light chain LC8-type [K10418]
- DYNLL2 (136138312): dynein light chain LC8-type [K10418]
- MYL6B (136131597): myosin light chain 6 [K12751]
- MYL6 (136131604): myosin light chain 6 [K12751]
- MYL9 (136135699): myosin regulatory light chain 9 [K12755]
- 136133324: myosin regulatory light chain 12B isoform X1 [K12757]
- CD2AP (136129223): CD2-associated protein [K13738]
- RIMS1 (136132061): regulating synaptic membrane exocytosis protein 1 [K15291]
- ERC1 (136130467): ELKS/RAB6-interacting/CAST family member 1 [K16072]
- TIGIT (136122026): T-cell immunoreceptor with Ig and ITIM domains [K16350]
- LRRC4B (136141038): netrin-G3 ligand [K16360]
- CRTAM (136127318): cytotoxic and regulatory T-cell molecule [K16361]
- GLDN (136119155): gliomedin [K16364]
- IQGAP1 (136118760): Ras GTPase-activating-like protein IQGAP1 [K16848]
- SLAMF6 (136140582): SLAM family member 6 [K16852]
- ACTR2 (136133463): actin-related protein 2 [K17260]
- PRKCQ (136142360): novel protein kinase C theta type [K18052; EC 2.7.11.13]
- NPHS2 (136135492): podocin [K18268]
- 136122289: actin-related protein 3 [K18584]
- ACTR3 (136125969): actin-related protein 3 [K18584]
- ACTR3B (136128047): actin-related protein 3 [K18584]
- PMP22 (136138290): peripheral myelin protein 22 [K19289]
- PRKCB (136134693): classical protein kinase C beta type [K19662; EC 2.7.11.13]
- PRKCG (136141461): classical protein kinase C gamma type [K19663; EC 2.7.11.13]
- MTSS1 (136136825): metastasis suppressor protein 1 [K20128]
- MTSS2 (136140555): metastasis suppressor protein 1 [K20128]
- DOK2 (136124649): docking protein 2 [K20234]
- GRIP2 (136128848): glutamate receptor-interacting protein [K20251]
- GRIP1 (136131526): glutamate receptor-interacting protein [K20251]
- CASKIN1 (136134690): CASK-interacting protein [K21952]
- CASKIN2 (136137991): CASK-interacting protein [K21952]
- WASL (136128072): neural Wiskott-Aldrich syndrome protein [K23612]
- SPTBN2 (136127412): spectrin beta, non-erythrocytic 2 [K23932]
- EPB41L2 (136132341): band 4.1-like protein 1/2/3 [K23961]
- EPB41L3 (136133116): band 4.1-like protein 1/2/3 [K23961]
- EPB41L1 (136135692): band 4.1-like protein 1/2/3 [K23961]
- MPP3 (136138488): MAGUK p55 subfamily member 3 [K24049]
- NPHS1 (136140265): nephrin [K24496]
- 136137339: myelin P2 protein [K24977]
- SLITRK1 (136137747): SLIT and NTRK-like protein 1 [K25832]
- SLITRK2 (136142886): SLIT and NTRK-like protein 2 [K25833]
- SLITRK3 (136122899): SLIT and NTRK-like protein 3 [K25834]
- SLITRK6 (136137817): SLIT and NTRK-like protein 6 [K25837]
- PPFIA1 (136126588): liprin-alpha [K26226]
- PPFIA4 (136126651): liprin-alpha [K26226]
- PPFIA2 (136130457): liprin-alpha [K26226]
- PPFIA3 (136140779): liprin-alpha [K26226]
- JAML (136126537): junctional adhesion molecule-like [K28137]
- PALS2 (136128063): MAGUK p55 subfamily member 6 [K28619]
